Pathway: Starch and sucrose metabolism - Pimephales promelas (fathead minnow)
KEGG pathway pprm00500
Organism: Pimephales promelas (fathead minnow) (Eukaryotes > Animals > Fishes > Cypriniformes)
Derived from the reference map by orthology, which does not show that the pathway is active here.
Class: Metabolism > Carbohydrate metabolism

Glycogen biosynthesis, glucose-1P => glycogen/starch (module M00854, complete in this genome):
1) D-Glucose 1-phosphate => UDP-glucose. UTP + D-Glucose 1-phosphate <=> Diphosphate + UDP-glucose (R00289, EC 2.7.7.9). Catalysed by UTP--glucose-1-phosphate uridylyltransferase: ugp2b (120464190), ugp2a (120489775).
2) UDP-glucose => Amylose. UDP-glucose + Amylose <=> UDP + Amylose (R00292, EC 2.4.1.11). Catalysed by glycogen synthase: gys2 (120477048), gys1 (120489113); glycogenin: gyg2 (120461362), gyg1b (120476429), gyg1a (120482509).
3) From the substrate of step 1: D-Glucose 1-phosphate => ADP-glucose. Reaction R00948. No gene is listed for this step.
4) ADP-glucose => Amylose. Reaction R02421. No gene is listed for this step.
5) Amylose <=> Starch (R02110, EC 2.4.1.18). Catalysed by 1,4-alpha-glucan branching enzyme: gbe1b (120478594), gbe1a (120482506).

Glycogen degradation, glycogen => glucose-6P (module M00855, complete in this genome):
1) Starch => D-Glucose 1-phosphate. Starch + Orthophosphate <=> Amylose + D-Glucose 1-phosphate (R02111, EC 2.4.1.1). Catalysed by glycogen phosphorylase: pygmb (120462615), pygl (120467723), pygb (120478349), pygma (120494591); glycogen debranching enzyme: aglb (120478505), agla (120481972).
2) D-Glucose 1-phosphate <=> D-Glucose 6-phosphate (R08639, EC 5.4.2.2). Catalysed by phosphoglucomutase: 120471383, pgm1 (120493085).

Further reactions:
* D-Glucose => D-Glucose 6-phosphate. ATP + D-Glucose <=> ADP + D-Glucose 6-phosphate (R00299, EC 2.7.1.1, 2.7.1.2). Catalysed by hexokinase: hk2 (120469620), hkdc1 (120479693), hk1 (120479694); glucokinase: gck (120473515).
* D-Glucose 6-phosphate => D-Glucose. D-Glucose 6-phosphate + H2O <=> D-Glucose + Orthophosphate (R00303, EC 3.1.3.9). Catalysed by glucose-6-phosphatase: g6pc3 (120468999), 120469029, g6pc1a.2 (120474484), g6pc1a.1 (120474485).
* alpha,alpha-Trehalose => D-Glucose. alpha,alpha-Trehalose + H2O <=> 2 D-Glucose (R00010, EC 3.2.1.28). Catalysed by alpha,alpha-trehalase: treh (120459946).
* D-Glucose 6-phosphate <=> D-Fructose 6-phosphate (R00771, EC 5.3.1.9). Catalysed by glucose-6-phosphate isomerase: gpia (120468185), gpib (120487590).
* D-Glucose 1-phosphate => alpha-D-Glucose 1,6-bisphosphate. 3-Phospho-D-glyceroyl phosphate + D-Glucose 1-phosphate <=> 3-Phospho-D-glycerate + alpha-D-Glucose 1,6-bisphosphate (R01660, EC 2.7.1.106). Catalysed by glucose-1,6-bisphosphate synthase: pgm2l1 (120470533), pgm2l1 (120470586).
* Cellobiose => D-Glucose. Cellobiose + H2O <=> 2 D-Glucose (R00306, EC 3.2.1.21). Catalysed by beta-glucosidase: gba3 (120477943).
* Cellodextrin => Cellobiose + D-Glucose. Cellodextrin + (n-2) H2O <=> (n-2) D-Glucose + Cellobiose (R02887, EC 3.2.1.21). Catalysed by beta-glucosidase: gba3.
* Starch => D-Glucose. Starch + H2O <=> D-Glucose + Starch (R01790, EC 3.2.1.3). Catalysed by maltase-glucoamylase: si (120473722), 120475411.
* Starch <=> Dextrin + Maltose (R02112, EC 3.2.1.1). Catalysed by alpha-amylase: amy2al1 (120475858), amy2a (120482876).
* Maltose => D-Glucose. Maltose + H2O <=> 2 D-Glucose (R00028, EC 3.2.1.20). Catalysed by maltase-glucoamylase: si, 120475411; lysosomal alpha-glucosidase: gaa2 (120463387), gaa (120489752); neutral alpha-glucosidase C: ganc (120464072).
* Dextrin => D-Glucose. Dextrin + H2O <=> D-Glucose + Dextrin (R01791, EC 3.2.1.3). Catalysed by maltase-glucoamylase: si, 120475411.
* Maltodextrin => Maltose. Maltodextrin + H2O <=> Maltose (R11262, EC 3.2.1.1). Catalysed by alpha-amylase: amy2al1, amy2a.
* UDP-glucose => D-Glucose 1-phosphate. UDP-glucose + H2O <=> UMP + D-Glucose 1-phosphate (R00287, EC 3.6.1.9). Catalysed by ectonucleotide pyrophosphatase/phosphodiesterase family member 1/3: 120474014, enpp1 (120493788).
* Sucrose => D-Glucose + D-Fructose. Sucrose + H2O <=> D-Fructose + D-Glucose (R00801, EC 3.2.1.20). Catalysed by maltase-glucoamylase: si, 120475411; lysosomal alpha-glucosidase: gaa2, gaa; neutral alpha-glucosidase C: ganc.
* D-Fructose => D-Fructose 6-phosphate. ATP + D-Fructose <=> ADP + D-Fructose 6-phosphate (R00760, EC 2.7.1.1). Catalysed by hexokinase: hk2, hkdc1, hk1.
* beta-D-Glucoside => D-Glucose. beta-D-Glucoside + H2O <=> D-Glucose + ROH (R03527, EC 3.2.1.21). Catalysed by beta-glucosidase: gba3.

Other genes on the map:
* pgm2 (120493272): phosphoglucomutase / phosphopentomutase [K15779; EC 5.4.2.2, 5.4.2.7]

Modules complete in this genome:
* Glycogen degradation, glycogen => glucose-6P (M00855)
* Glycogen biosynthesis, glucose-1P => glycogen/starch (M00854)
